MapMan bin: Protein modification > targeting peptide maturation
Species: Miscanthus sinensis
Database: MapMan bin assignment (PLAZA 5.0)
Identifier: 18.11
Parent bin: Protein modification
Child terms with annotated genes: Protein modification > targeting peptide maturation > endomembrane system (46); Protein modification > targeting peptide maturation > mitochondrion (27); Protein modification > targeting peptide maturation > plastid (22)

Protein modification > targeting peptide maturation > endomembrane system (46):
Misin07G014000, Misin05G128300, Misin08G280300, Misin04G275400, Misin06G070500, Misin01G145500, Misin05G379200, Misin07G490000, Misin16G117700, Misin06G111000, Misin02G149100, Misin02G082600, Misin02G478600, Misin06G365300, Misin13G164500, Misin02G116200, Misin07G554400, Misin18G054200, Misin06G203800, Misin14G051500, Misin08G334600, Misin06G393700, Misin07G368800, Misin05G075700, Misin19G279200,
Misin08G011500, Misin07G273600, Misin05G387000, Misin15G072700, Misin01G155700, Misin05G375400, Misin08G117200, Misin01G093400, Misin19G053300, Misin07G548400, MisinT030900, Misin05G230800, Misin03G254500, Misin05G026700, Misin11G120600, Misin11G091400, Misin17G124100, Misin12G095100, Misin18G282700, Misin12G129200, Misin07G273300

Protein modification > targeting peptide maturation > mitochondrion (27):
- Misin16G205700
- Misin07G502500
- Misin02G429000
- Misin07G097000
- Misin01G439500
- Misin11G117500
- Misin09G186000
- Misin05G258600
- Misin05G383600
- Misin02G475200
- Misin06G387900
- MisinT525900
- Misin08G109200
- Misin10G006700
- Misin14G128500
- Misin05G036700
- Misin01G482000
- Misin12G244800
- Misin17G208200
- Misin12G124100
- Misin14G129900
- Misin06G239900
- Misin12G009500
- Misin12G009700
- Misin08G075100
- Misin07G502600
- Misin08G301100

Protein modification > targeting peptide maturation > plastid (22):
- Misin17G119800
- Misin06G083500
- Misin05G083700
- Misin02G038500
- Misin04G206600
- Misin01G068900
- MisinT441400
- Misin01G160300
- Misin07G114800
- MisinT001200
- Misin08G114800
- Misin05G224600
- Misin19G190500
- Misin16G123700
- Misin02G056100
- Misin02G160400
- Misin07G538100
- Misin18G197300
- Misin01G053900
- Misin18G128100
- Misin03G207500
- Misin08G327800
